One subsystem of KBase model GCF_000319385.1, a genome-scale metabolic model of Candidatus Endolissoclinum faulkneri L2: 11 reactions and 11 genes.
The model file names no subsystems; reactions are grouped by the subsystem or pathway that their identifiers have in BiGG, VMH, KEGG or MetaCyc, so a group may be only a fragment of its pathway.

- 2-Oxoglutarate + L-histidinol-phosphate ⇌ L-Glutamate + imidazole acetol-phosphate in the cytosol. 5-Amino-2-oxopentanoate:2-oxoglutarate aminotransferase (EC 2.6.1.9), encoded by A1OE_RS02090.
- ATP + PRPP → PPi + H+ + Phosphoribosyl-ATP in the cytosol. 1-(5-phospho-D-ribosyl)-ATP:diphosphate phospho-alpha-D-ribosyl-transferase (EC 2.4.2.17), encoded by A1OE_RS00965 or A1OE_RS00450.
- H2O + Phosphoribosyl-ATP → PPi + 2 H+ + Phosphoribosyl-AMP in the cytosol. Phosphoribosyl-ATP pyrophosphohydrolase (EC 3.6.1.31), encoded by A1OE_RS00855 and A1OE_RS00545.
- H2O + Phosphoribosyl-AMP ⇌ phosphoribosylformiminoaicar-phosphate in the cytosol. 1-(5-phospho-D-ribosyl)-AMP 1,6-hydrolase (EC 3.5.4.19), encoded by A1OE_RS00855 and A1OE_RS00545.
- H+ + phosphoribosylformiminoaicar-phosphate ⇌ phosphoribulosylformimino-AICAR-phosphate in the cytosol. N-(5'-Phospho-D-ribosylformimino)-5-amino-1- (5''-phospho-D-ribosyl)-4-imidazolecarboxamide ketol-isomerase (EC 5.3.1.16), encoded by A1OE_RS00535.
- L-Glutamine + phosphoribulosylformimino-AICAR-phosphate → L-Glutamate + 2 H+ + D-erythro-imidazol-glycerol-phosphate + AICAR in the cytosol. Imidazole-glycerol-3-phosphate synthase (EC 2.4.2.-, 4.1.3.-, 4.3.2.10), encoded by A1OE_RS00100 and A1OE_RS00540.
- D-erythro-imidazol-glycerol-phosphate → H2O + imidazole acetol-phosphate in the cytosol. D-erythro-1-(Imidazol-4-yl)glycerol 3-phosphate hydro-lyase (EC 4.2.1.19), encoded by A1OE_RS00095.
- H2O + NAD + Imidazole acetaldehyde → NADH + 2 H+ + 4-Imidazoleacetate in the cytosol. Imidazole acetaldehyde:NAD+ oxidoreductase (EC 1.2.1.3), encoded by A1OE_RS03165.
- H2O + L-histidinol-phosphate → Phosphate + L-Histidinol in the cytosol. L-Histidinol-phosphate phosphohydrolase (EC 3.1.3.15), no gene assigned.
- NAD + L-Histidinol ⇌ NADH + H+ + L-Histidinal in the cytosol. L-Histidinol:NAD+ oxidoreductase (EC 1.1.1.23), encoded by A1OE_RS00970.
- H2O + NAD + L-Histidinal → NADH + 2 H+ + L-Histidine in the cytosol. L-Histidinal:NAD+ oxidoreductase (EC 1.1.1.23), encoded by A1OE_RS00970.

Genes: A1OE_RS02090, A1OE_RS00965, A1OE_RS00450, A1OE_RS00970, A1OE_RS00855, A1OE_RS00545, A1OE_RS00535, A1OE_RS00100, A1OE_RS00540, A1OE_RS03165, A1OE_RS00095

Subsystem: Histidine metabolism